Organism: Mucilaginibacter auburnensis. Proteins placed by automatic annotation (unreviewed entries).

Member: glycine hydroxymethyltransferase (EC 2.1.2.1). Genes: glyA (CLV57_0868, A0A2H9VSR8)
  (6R)-5,10-methylene-5,6,7,8-tetrahydrofolate + glycine + H2O = (6S)-5,6,7,8-tetrahydrofolate + L-serine [RHEA:15481]
Member: methylenetetrahydrofolate reductase (NADH) (EC 1.5.1.54); methylenetetrahydrofolate reductase [NAD(P)H] (EC 1.5.1.20). Genes: CLV57_3421 (A0A2H9VPN5)
  (6S)-5-methyl-5,6,7,8-tetrahydrofolate + NAD(+) = (6R)-5,10-methylene-5,6,7,8-tetrahydrofolate + NADH + H(+) [RHEA:19821]
Member: methenyltetrahydrofolate cyclohydrolase (EC 3.5.4.9); methylenetetrahydrofolate dehydrogenase (NADP(+)) (EC 1.5.1.5). Genes: folD (CLV57_2648, A0A2H9VMG8)
  (6R)-5,10-methenyltetrahydrofolate + H2O = (6R)-10-formyltetrahydrofolate + H(+) [RHEA:23700]
  (6R)-5,10-methylene-5,6,7,8-tetrahydrofolate + NADP(+) = (6R)-5,10-methenyltetrahydrofolate + NADPH [RHEA:22812]

Pathway: tetrahydrofolate interconversion (one-carbon metabolism) in Mucilaginibacter auburnensis.
